Transport in Lactobacillus uvarum DSM 19971
Subsystem of EMBL GEMs Lactobacillus uvarum DSM 19971, a genome-scale metabolic model of Lactobacillus uvarum DSM 19971. It holds 75 reactions and 97 genes.
The model file names no subsystems; reactions are grouped by the subsystem or pathway that their identifiers have in BiGG, VMH, KEGG or MetaCyc, so a group may be only a fragment of its pathway.

1. 2 Phosphoglycolate transport inout via proton symport (2PGLYCt6)
   H+ [extracellular space] + 2-Phosphoglycolate [extracellular space] <=> 2-Phosphoglycolate [cytosol] + H+ [cytosol]

2. L arabinitol transport via passive diffusion (ABTt_1)
   L Arabinitol [extracellular space] <=> L Arabinitol [cytosol]

3. L-alanine transport via ABC system (ALAabc)
   ATP [cytosol] + H2O [cytosol] + L-Alanine [extracellular space] => ADP [cytosol] + L-Alanine [cytosol] + H+ [cytosol] + Phosphate [cytosol]
   Genes: WP_057737103.1 and WP_057737106.1 and WP_057737108.1 and WP_057737109.1 and WP_057737131.1

4. L-arabinose transport via proton symport (ARBt2r)
   L-Arabinose [extracellular space] + H+ [extracellular space] <=> L-Arabinose [cytosol] + H+ [cytosol]

5. Arbutin transport via PEPPyr PTS (ARBTpts)
   Phosphoenolpyruvate [cytosol] + Arbutin [extracellular space] => Arbutin 6-phosphate [cytosol] + Pyruvate [cytosol]
   Genes: WP_034989766.1 and WP_057737145.1 and WP_057737496.1

6. Beta Alanine transport in via proton symport (BALAt2r)
   Beta-Alanine [extracellular space] + H+ [extracellular space] => Beta-Alanine [cytosol] + H+ [cytosol]
   Genes: WP_057737204.1

7. Calcium efflux  via ABC system (CA2abc1), EC 3.6.3, 3.6.3.8
   ATP [cytosol] + Calcium [cytosol] + H2O [cytosol] => ADP [cytosol] + H+ [cytosol] + Phosphate [cytosol] + Calcium [extracellular space]
   Genes: WP_057736457.1

8. Cadmium transport out via ABC system (CD2abc1), EC 3.6.3.46
   ATP [cytosol] + Cadmium [cytosol] + H2O [cytosol] => ADP [cytosol] + H+ [cytosol] + Phosphate [cytosol] + Cadmium [extracellular space]
   Genes: WP_057738622.1 or WP_057738635.1

9. Cadminum transport out via antiport (CD2t4)
   Cadmium [cytosol] + H+ [extracellular space] + Potassium [extracellular space] => H+ [cytosol] + Potassium [cytosol] + Cadmium [extracellular space]
   Genes: WP_057737038.1

10. Choline transport via ABC system (CHLabc)
   ATP [cytosol] + H2O [cytosol] + Choline [extracellular space] => ADP [cytosol] + Choline [cytosol] + H+ [cytosol] + Phosphate [cytosol]
   Genes: (WP_010008889.1 and WP_057738477.1) or (WP_057738010.1 and WP_057738012.1 and WP_057738014.1 and WP_057738016.1)

11. Choline sulfate transport in via ABC system (CHOLSabc_1)
   ATP [cytosol] + H2O [cytosol] + Choline sulfate [extracellular space] => ADP [cytosol] + H+ [cytosol] + Phosphate [cytosol] + Choline sulfate [cytosol]
   Genes: WP_057738010.1 and WP_057738012.1 and WP_057738014.1 and WP_057738016.1

12. Cobalt transport via ABC system (COabc)
   ATP [cytosol] + H2O [cytosol] + Co2+ [extracellular space] => ADP [cytosol] + Co2+ [cytosol] + H+ [cytosol] + Phosphate [cytosol]
   Genes: (WP_057736540.1 and WP_057736541.1) or (WP_057737876.1 and WP_057737880.1 and WP_083489097.1)

13. L-carnitine transport via ABC system (CRNabc)
   ATP [cytosol] + H2O [cytosol] + L-Carnitine [extracellular space] => ADP [cytosol] + L-Carnitine [cytosol] + H+ [cytosol] + Phosphate [cytosol]
   Genes: (WP_010008889.1 and WP_057738477.1) or (WP_057738010.1 and WP_057738012.1 and WP_057738014.1 and WP_057738016.1)

14. Cytosine transport in via proton symport (CSNt2)
   Cytosine [extracellular space] + H+ [extracellular space] => Cytosine [cytosol] + H+ [cytosol]
   Genes: WP_057736533.1

15. Copper export via ATPase (Cut1), EC 3.6.3.4
   ATP [cytosol] + Cu2+ [cytosol] + H2O [cytosol] => ADP [cytosol] + H+ [cytosol] + Phosphate [cytosol] + Cu2+ [extracellular space]
   Genes: WP_041094413.1 or WP_057735473.1 or WP_057736511.1 or WP_057738719.1

16. D-alanine transport via proton symport (DALAt2r)
   D-Alanine [extracellular space] + H+ [extracellular space] <=> D-Alanine [cytosol] + H+ [cytosol]
   Genes: WP_057737343.1 or WP_057737742.1 or WP_057737774.1

17. Dextrin transport in via proton symport (DEXTRINt2)
   H+ [extracellular space] + Dextrin [extracellular space] => H+ [cytosol] + Dextrin [cytosol]

18. Dipeptide transport via ABC system  cgly (DIPEPabc15)
   ATP [cytosol] + H2O [cytosol] + Cys-Gly [extracellular space] => ADP [cytosol] + Cys-Gly [cytosol] + H+ [cytosol] + Phosphate [cytosol]
   Genes: WP_057736500.1 and WP_057736501.1 and WP_057736502.1 and WP_057736524.1

19. D-serine transport via proton symport (DSERt2)
   H+ [extracellular space] + D-Serine [extracellular space] <=> H+ [cytosol] + D-Serine [cytosol]
   Genes: WP_057737343.1 or WP_057737742.1 or WP_057737774.1

20. Iron (II) transport via ABC system (FE2abc)
   ATP [cytosol] + H2O [cytosol] + Fe2+ [extracellular space] => ADP [cytosol] + Fe2+ [cytosol] + H+ [cytosol] + Phosphate [cytosol]
   Genes: WP_057737262.1 or WP_057738608.1 or (WP_057737260.1 and WP_057737262.1)

21. D-fructose transport via PEP:Pyr PTS (FRUpts)
   Phosphoenolpyruvate [cytosol] + D-Fructose [extracellular space] => D-Fructose 1-phosphate [cytosol] + Pyruvate [cytosol]
   Genes: WP_057736221.1 or (WP_034989766.1 and WP_057736221.1 and WP_057737496.1) or (WP_034989766.1 and WP_057737496.1 and WP_057737690.1 and WP_057737692.1 and WP_057737694.1 and WP_057737696.1)

22. Fumarate reversible transport via symport (FUMt2r)
   Fumarate [extracellular space] + H+ [extracellular space] <=> Fumarate [cytosol] + H+ [cytosol]

23. Galactitol transport via PEP:Pyr PTS (GALTpts)
   Phosphoenolpyruvate [cytosol] + Galactitol [extracellular space] => Galactitol 1-phosphate [cytosol] + Pyruvate [cytosol]

24. D-galacturonate transport via proton symport, reversible (GALURt2r)
   D-Galacturonate [extracellular space] + H+ [extracellular space] <=> D-Galacturonate [cytosol] + H+ [cytosol]
   Genes: WP_057737627.1

25. D-glucosamine transport via PEP:Pyr PTS (GAMpts)
   Phosphoenolpyruvate [cytosol] + D-Glucosamine [extracellular space] => D-Glucosamine 6-phosphate [cytosol] + Pyruvate [cytosol]
   Genes: WP_034989766.1 and WP_057736329.1 and WP_057737496.1

26. Gamma butyrobetaine transport in via ABC system (GBBTNabc)
   ATP [cytosol] + H2O [cytosol] + Gamma-butyrobetaine [extracellular space] => ADP [cytosol] + Gamma-butyrobetaine [cytosol] + H+ [cytosol] + Phosphate [cytosol]
   Genes: WP_057738010.1 and WP_057738012.1 and WP_057738014.1 and WP_057738016.1

27. D-gluconate transport via proton symport, reversible (GLCNt2r)
   D-Gluconate [extracellular space] + H+ [extracellular space] <=> D-Gluconate [cytosol] + H+ [cytosol]
   Genes: WP_057737677.1

28. D-glucose transport via PEP:Pyr PTS (GLCpts)
   Phosphoenolpyruvate [cytosol] + D-Glucose [extracellular space] => D-Glucose 6-phosphate [cytosol] + Pyruvate [cytosol]
   Genes: WP_034989766.1 and WP_057736329.1 and WP_057737496.1

29. D-glucuronate transport via proton symport, reversible (GLCURt2r)
   D-Glucuronate [extracellular space] + H+ [extracellular space] <=> D-Glucuronate [cytosol] + H+ [cytosol]
   Genes: WP_057737627.1

30. L-glutamine transport via ABC system (GLNabc), EC 3.6.3.21
   ATP [cytosol] + H2O [cytosol] + L-Glutamine [extracellular space] => ADP [cytosol] + L-Glutamine [cytosol] + H+ [cytosol] + Phosphate [cytosol]
   Genes: (WP_057736352.1 and WP_057736353.1 and WP_057738472.1) or (WP_057738472.1 and WP_057738598.1 and WP_057738602.1) or (WP_057736494.1 and WP_057736495.1 and WP_057736496.1 and WP_057736497.1) or (WP_057737946.1 and WP_057737948.1 and WP_057737949.1 and WP_057737951.1)

31. L-glutamate transport via ABC system (GLUabc), EC 3.6.3.21
   ATP [cytosol] + H2O [cytosol] + L-Glutamate [extracellular space] => ADP [cytosol] + L-Glutamate [cytosol] + H+ [cytosol] + Phosphate [cytosol]
   Genes: WP_057735953.1 and WP_057736444.1

32. L glutamate transport via proton symport  reversible (GLUt2r)
   L-Glutamate [extracellular space] + H+ [extracellular space] <=> L-Glutamate [cytosol] + H+ [cytosol]
   Genes: WP_057737672.1

33. Na+/glutamate symport (GLUt4)
   L-Glutamate [extracellular space] + Sodium [extracellular space] => L-Glutamate [cytosol] + Sodium [cytosol]
   Genes: WP_057737672.1

34. Glycine betaine transport via ABC system (GLYBabc)
   ATP [cytosol] + H2O [cytosol] + Glycine betaine [extracellular space] => ADP [cytosol] + Glycine betaine [cytosol] + H+ [cytosol] + Phosphate [cytosol]
   Genes: (WP_010008889.1 and WP_057738477.1) or (WP_057738010.1 and WP_057738012.1 and WP_057738014.1 and WP_057738016.1)

35. Glycine betaine transport via proton symport, reversible (GLYBt2r)
   Glycine betaine [extracellular space] + H+ [extracellular space] <=> Glycine betaine [cytosol] + H+ [cytosol]

36. Glycerol transport via uniport (facilitated diffusion) (GLYCt1)
   Glycerol [extracellular space] => Glycerol [cytosol]
   Genes: WP_057738265.1

37. Hexadecanoate transport via proton symport (HDCAt2pp)
   H+ [periplasm] + Hexadecanoate (n-C16:0) [periplasm] => H+ [cytosol] + Hexadecanoate (n-C16:0) [cytosol]

38. L histidine reversible transport via proton symport (HISt2r)
   H+ [extracellular space] + L-Histidine [extracellular space] <=> H+ [cytosol] + L-Histidine [cytosol]
   Genes: WP_057737034.1

39. Ydroxyphenylacetate transport in via proton symporter (HPACt2r)
   H+ [extracellular space] + 4-Hydroxyphenylacetate [extracellular space] <=> H+ [cytosol] + 4-Hydroxyphenylacetate [cytosol]

40. Hydroquinone transport inout via proton symport (HQNt6)
   H+ [extracellular space] + Hydroquinone [extracellular space] <=> H+ [cytosol] + Hydroquinone [cytosol]

41. L-isoleucine transport via ABC system (ILEabc)
   ATP [cytosol] + H2O [cytosol] + L-Isoleucine [extracellular space] => ADP [cytosol] + H+ [cytosol] + L-Isoleucine [cytosol] + Phosphate [cytosol]
   Genes: WP_057737103.1 and WP_057737106.1 and WP_057737108.1 and WP_057737109.1 and WP_057737131.1

42. L isoleucine reversible transport via proton symport (ILEt2r)
   H+ [extracellular space] + L-Isoleucine [extracellular space] <=> H+ [cytosol] + L-Isoleucine [cytosol]
   Genes: WP_057737602.1 or (WP_057738423.1 and WP_057738426.1)

43. Inositol transport in via proton symport (INSTt2)
   H+ [extracellular space] + Myo-Inositol [extracellular space] <=> H+ [cytosol] + Myo-Inositol [cytosol]
   Genes: WP_057736323.1

44. Potassium transport via uniport (facilitated diffusion) (Kt1)
   Potassium [extracellular space] => Potassium [cytosol]
   Genes: WP_057735685.1

45. L-leucine transport via ABC system (LEUabc)
   ATP [cytosol] + H2O [cytosol] + L-Leucine [extracellular space] => ADP [cytosol] + H+ [cytosol] + L-Leucine [cytosol] + Phosphate [cytosol]
   Genes: WP_057737103.1 and WP_057737106.1 and WP_057737108.1 and WP_057737109.1 and WP_057737131.1

46. L leucine reversible transport via proton symport (LEUt2r)
   H+ [extracellular space] + L-Leucine [extracellular space] <=> H+ [cytosol] + L-Leucine [cytosol]
   Genes: WP_057737602.1 or (WP_057738423.1 and WP_057738426.1)

47. MALTHPabc
   ATP [cytosol] + H2O [cytosol] + Maltoheptaose [extracellular space] => ADP [cytosol] + H+ [cytosol] + Maltoheptaose [cytosol] + Phosphate [cytosol]

48. L-methionine transport via ABC system (METabc)
   ATP [cytosol] + H2O [cytosol] + L-Methionine [extracellular space] => ADP [cytosol] + H+ [cytosol] + L-Methionine [cytosol] + Phosphate [cytosol]
   Genes: (WP_057736467.1 and WP_057736468.1 and WP_057736469.1) or (WP_057737167.1 and WP_057738222.1 and WP_057738223.1)

49. L methionine S oxide transport via ABC system (METSabc)
   ATP [cytosol] + H2O [cytosol] + L Methionine S oxide [extracellular space] => ADP [cytosol] + H+ [cytosol] + Phosphate [cytosol] + L Methionine S oxide [cytosol]
   Genes: WP_057736467.1 and WP_057736468.1 and WP_057736469.1

50. L methionine R oxide transport via ABC system (METSRabc)
   ATP [cytosol] + H2O [cytosol] + L methionine R oxide [extracellular space] => ADP [cytosol] + H+ [cytosol] + Phosphate [cytosol] + L methionine R oxide [cytosol]
   Genes: WP_057736467.1 and WP_057736468.1 and WP_057736469.1

51. Magnesium transport via ABC system (MG2abc), EC 3.6.3.2
   ATP [cytosol] + H2O [cytosol] + Magnesium [extracellular space] => ADP [cytosol] + H+ [cytosol] + Magnesium [cytosol] + Phosphate [cytosol]
   Genes: WP_057736574.1

52. Magnesium transport in/out via permease (no H+) (MGt5)
   Magnesium [extracellular space] => Magnesium [cytosol]
   Genes: WP_057735774.1

53. Manganese transport via ABC system (MNabc), EC 3.6.3.35
   ATP [cytosol] + H2O [cytosol] + Mn2+ [extracellular space] => ADP [cytosol] + H+ [cytosol] + Mn2+ [cytosol] + Phosphate [cytosol]
   Genes: WP_057737129.1 or (WP_057736461.1 and WP_057737095.1)

54. Mannitol transport via PEP:Pyr PTS (MNLpts)
   Phosphoenolpyruvate [cytosol] + D-Mannitol [extracellular space] => D-Mannitol 1-phosphate [cytosol] + Pyruvate [cytosol]
   Genes: WP_034989766.1 and WP_057736411.1 and WP_057737496.1

55. Manganese transport in via proton symport (MNt2)
   H+ [extracellular space] + Mn2+ [extracellular space] => H+ [cytosol] + Mn2+ [cytosol]
   Genes: WP_057736454.1 or WP_083488992.1

56. Sodium proton antiporter (H:NA is 2) (NAt3_2)
   Sodium [cytosol] + 2 H+ [extracellular space] => 2 H+ [cytosol] + Sodium [extracellular space]
   Genes: WP_057737163.1

57. Nickel transport via ABC system (NIabc), EC 3.6.3.24
   ATP [cytosol] + H2O [cytosol] + Nickel [extracellular space] => ADP [cytosol] + H+ [cytosol] + Nickel [cytosol] + Phosphate [cytosol]
   Genes: WP_057736572.1

58. Octadecenoate transport via proton symport (OCDCEAt2pp)
   H+ [periplasm] + Octadecenoate (n-C18:1) [periplasm] => H+ [cytosol] + Octadecenoate (n-C18:1) [cytosol]

59. L phenylalanine reversible transport via proton symport (PHEt2r)
   H+ [extracellular space] + L-Phenylalanine [extracellular space] <=> H+ [cytosol] + L-Phenylalanine [cytosol]

60. Phosphate transport via ABC system (PIabc), EC 3.6.3.27
   ATP [cytosol] + H2O [cytosol] + Phosphate [extracellular space] => ADP [cytosol] + H+ [cytosol] + 2 Phosphate [cytosol]
   Genes: WP_057737256.1 or (WP_057737248.1 and WP_057737250.1 and WP_057737252.1 and WP_057737256.1)

61. L-proline transport via ABC system (PROabc)
   ATP [cytosol] + H2O [cytosol] + L-Proline [extracellular space] => ADP [cytosol] + H+ [cytosol] + Phosphate [cytosol] + L-Proline [cytosol]
   Genes: WP_010008889.1 and WP_057738477.1

62. Raffinose transport in via proton symport (RAFFINt2)
   H+ [extracellular space] + Raffinose [extracellular space] => H+ [cytosol] + Raffinose [cytosol]

63. Riboflavin transport in via proton symport (RIBFLVt2)
   H+ [extracellular space] + Riboflavin [extracellular space] => H+ [cytosol] + Riboflavin [cytosol]
   Genes: WP_057736089.1

64. L serine reversible transport via proton symport (SERt2r)
   H+ [extracellular space] + L-Serine [extracellular space] <=> H+ [cytosol] + L-Serine [cytosol]
   Genes: WP_057737343.1 or WP_057737742.1 or WP_057737774.1

65. SKMt2
   H+ [extracellular space] + Shikimate [extracellular space] <=> H+ [cytosol] + Shikimate [cytosol]
   Genes: WP_057737074.1

66. Sulfur diffusion (St)
   Sulfur [extracellular space] <=> Sulfur [cytosol]
   Genes: none (spontaneous)

67. Sucrose transport via PEP:Pyr PTS (SUCpts)
   Phosphoenolpyruvate [cytosol] + Sucrose [extracellular space] => Pyruvate [cytosol] + Sucrose 6-phosphate [cytosol]
   Genes: WP_057737915.1 or (WP_034989766.1 and WP_057737496.1 and WP_057737634.1)

68. Tetradecanoate transport via proton symport (TTDCAt2pp)
   H+ [periplasm] + Tetradecanoate (n-C14:0) [periplasm] => H+ [cytosol] + Tetradecanoate (n-C14:0) [cytosol]

69. Uracil transport in via proton symport (URAt2)
   H+ [extracellular space] + Uracil [extracellular space] => H+ [cytosol] + Uracil [cytosol]
   Genes: WP_057735494.1 or WP_083488994.1

70. Urate permease (URATEt_1)
   H+ [extracellular space] + Urate [extracellular space] <=> H+ [cytosol] + Urate [cytosol]
   Genes: WP_057737568.1

71. L-valine transport via ABC system (VALabc)
   ATP [cytosol] + H2O [cytosol] + L-Valine [extracellular space] => ADP [cytosol] + H+ [cytosol] + Phosphate [cytosol] + L-Valine [cytosol]
   Genes: WP_057737103.1 and WP_057737106.1 and WP_057737108.1 and WP_057737109.1 and WP_057737131.1

72. L valine reversible transport via proton symport (VALt2r)
   H+ [extracellular space] + L-Valine [extracellular space] <=> H+ [cytosol] + L-Valine [cytosol]
   Genes: WP_057737602.1 or (WP_057738423.1 and WP_057738426.1)

73. Xanthine transport in via proton symport (XANt2)
   H+ [extracellular space] + Xanthine [extracellular space] => H+ [cytosol] + Xanthine [cytosol]
   Genes: WP_057737568.1

74. Zinc transport out via antiport (ZN2t4)
   Zinc [cytosol] + H+ [extracellular space] + Potassium [extracellular space] => H+ [cytosol] + Potassium [cytosol] + Zinc [extracellular space]
   Genes: WP_057737038.1

75. Zinc transport via ABC system (ZNabc), EC 3.6.3.5
   ATP [cytosol] + H2O [cytosol] + Zinc [extracellular space] => ADP [cytosol] + H+ [cytosol] + Phosphate [cytosol] + Zinc [cytosol]
   Genes: WP_057737129.1 or (WP_057736461.1 and WP_057737095.1)